5-phospho-alpha-D-ribose 1-diphosphate biosynthesis in Defluviitoga tunisiensis

Class: Metabolic intermediate biosynthesis. Proteins placed by automatic annotation (unreviewed entries).

Sub-pathway: 5-phospho-alpha-D-ribose 1-diphosphate from D-ribose 5-phosphate (route I)
Step 1 of 1: ribose-phosphate diphosphokinase (EC 2.7.6.1). Genes: prs (DTL3_1709, A0A0C7NTA5)
  D-ribose 5-phosphate + ATP = 5-phospho-alpha-D-ribose 1-diphosphate + AMP + H(+) [RHEA:15609]
